Organism: Mus musculus (translated from human by orthology)

Regulation collected from pathway and interaction resources:
- Ar (Androgen receptor) regulates transcription of [this gene product] [HTRIdb; PMID 20610535]
- Foxp3 (Forkhead box protein P3) regulates transcription of [this gene product] [HTRIdb; PMID 20554955]
- Binding partners, no direction known: Ccnd3 [HuRI, IntAct; PMID 25416956, 31515488, 32296183]; Polr3c [DIP, HINT, HuRI, IntAct; PMID 20154270, 21358628, 33961781, 35271311, 32296183]; Polr3f [HINT, IntAct; PMID 20154270, 33961781, 35271311]

Target: Polr3gl
Identifier: Q8R0C0
Protein name: DNA-directed RNA polymerase III subunit RPC7-like